Citric Acid Cycle in Actinopolyspora halophila DSM 43834
Subsystem of EMBL GEMs Actinopolyspora halophila DSM 43834, a genome-scale metabolic model of Actinopolyspora halophila DSM 43834. It holds 15 reactions and 20 genes.
The model file names no subsystems; reactions are grouped by the subsystem or pathway that their identifiers have in BiGG, VMH, KEGG or MetaCyc, so a group may be only a fragment of its pathway.

- CoA + S Succinyldihydrolipoamide => Succinyl-CoA + Dihydrolipoamide in the cytosol. Oxoglutarate dehydrogenase (dihydrolipoamide S-succinyltransferase) (EC 2.3.1.61), encoded by WP_017977136.1 or WP_026152627.1.
- ATP + CoA + Succinate <=> ADP + Phosphate + Succinyl-CoA in the cytosol. Succinyl-CoA synthetase (ADP-forming) (EC 6.2.1.5), encoded by WP_017976687.1 and WP_017976688.1.
- 2-Demethylmenaquinol 8 + Fumarate => 2-Demethylmenaquinone 8 + Succinate in the cytosol. Fumarate reductase (EC 1.3.99.1), encoded by (WP_017976311.1 and WP_017976643.1 and WP_017976644.1 and WP_017976645.1) or (WP_017976643.1 and WP_017976644.1 and WP_017976645.1 and WP_017976646.1) or (WP_017976643.1 and WP_017976644.1 and WP_017976645.1 and WP_026152644.1).
- Fumarate + H2O <=> L-Malate in the cytosol. Fumarase (EC 4.2.1.2), encoded by WP_026152690.1.
- L-Malate + NAD+ <=> H+ + NADH + Oxaloacetate in the cytosol. Malate dehydrogenase (EC 1.1.1.37), encoded by WP_017973756.1 or WP_017974857.1.
- Acetyl-CoA + H2O + Oxaloacetate => Citrate + CoA + H+ in the cytosol. Citrate synthase (EC 2.3.3.3), encoded by WP_017973146.1 or WP_017973152.1.
- Citrate <=> Isocitrate in the cytosol. Aconitase (EC 4.2.1.3), encoded by WP_026152312.1.
- Cis-Aconitate + H2O <=> Isocitrate in the cytosol. Aconitase (half-reaction B, Isocitrate hydro-lyase) (EC 4.2.1.3), encoded by WP_033374651.1.
- Isocitrate + NADP+ <=> 2-Oxoglutarate + CO2 + NADPH in the cytosol. Isocitrate dehydrogenase (NADP) (EC 1.1.1.42), encoded by WP_017976674.1.
- 2-Oxoglutarate + H+ => CO2 + Succinic semialdehyde in the cytosol. 2 oxoglutarate decarboxylase (EC 4.1.1.71), encoded by WP_017973517.1.
- Citrate <=> Cis-Aconitate + H2O in the cytosol. Aconitase (half-reaction A, Citrate hydro-lyase) (EC 4.2.1.3), encoded by WP_033374651.1.
- L-Malate + Ubiquinone-8 => Oxaloacetate + Ubiquinol-8 in the cytosol. Malate dehydrogenase (ubiquinone 8 as acceptor), encoded by WP_017975510.1.
- L-Malate + Menaquinone 8 => Menaquinol 8 + Oxaloacetate in the cytosol. Malate dehydrogenase (menaquinone 8 as acceptor), encoded by WP_017975510.1.
- Fumarate + Menaquinol 8 => Menaquinone 8 + Succinate in the cytosol. Fumarate reductase, encoded by (WP_017976311.1 and WP_017976643.1 and WP_017976644.1 and WP_017976645.1) or (WP_017976643.1 and WP_017976644.1 and WP_017976645.1 and WP_017976646.1) or (WP_017976643.1 and WP_017976644.1 and WP_017976645.1 and WP_026152644.1).
- FADH2 + Fumarate => FAD + Succinate in the cytosol. Succinate dehydrogenase (EC 1.3.5.1), encoded by (WP_017976311.1 and WP_017976643.1 and WP_017976644.1 and WP_017976645.1) or (WP_017976643.1 and WP_017976644.1 and WP_017976645.1 and WP_017976646.1) or (WP_017976643.1 and WP_017976644.1 and WP_017976645.1 and WP_026152644.1).

Genes: WP_026152312.1, WP_033374651.1, WP_017977136.1, WP_026152627.1, WP_017973146.1, WP_017973152.1, WP_017976311.1, WP_017976643.1, WP_017976644.1, WP_017976645.1, WP_017976646.1, WP_026152644.1, WP_026152690.1, WP_017976674.1, WP_017973756.1, WP_017974857.1, WP_017975510.1, WP_017973517.1, WP_017976687.1, WP_017976688.1